AMP biosynthesis via salvage pathway in Thermanaerosceptrum fracticalcis

Class: Purine metabolism. Proteins placed by automatic annotation (unreviewed entries).

Sub-pathway: AMP from ADP
Step 1 of 1: adenylate kinase (EC 2.7.4.3). Genes: adk (BR63_14935, A0A7G6E5W0)
  AMP + ATP = 2 ADP [RHEA:12973]

Sub-pathway: AMP from adenine
Step 1 of 1: adenine phosphoribosyltransferase (EC 2.4.2.7). Genes: apt (BR63_02595, A0A7G6DZP1)
  AMP + diphosphate = 5-phospho-alpha-D-ribose 1-diphosphate + adenine [RHEA:16609]
